Ubiquinone biosynthesis in Pelusios castaneus

Class: Cofactor biosynthesis. Proteins placed by automatic annotation (unreviewed entries).

Member: 2-methoxy-6-polyprenyl-1,4-benzoquinol methylase (EC 2.1.1.201). Genes: COQ5 (A0A8C8RGT7)
  a 2-methoxy-6-(all-trans-polyprenyl)benzene-1,4-diol + S-adenosyl-L-methionine = a 5-methoxy-2-methyl-3-(all-trans-polyprenyl)benzene-1,4-diol + S-adenosyl-L-homocysteine + H(+) [RHEA:28286]
Member: 3-demethylubiquinol 3-O-methyltransferase (EC 2.1.1.64); polyprenyldihydroxybenzoate methyltransferase (EC 2.1.1.114). Genes: COQ3 (A0A8C8RTJ9)
  a 3-demethylubiquinol + S-adenosyl-L-methionine = a ubiquinol + S-adenosyl-L-homocysteine + H(+) [RHEA:44380]
  a 3-demethylubiquinone + S-adenosyl-L-methionine = a ubiquinone + S-adenosyl-L-homocysteine [RHEA:81215]
  a 3,4-dihydroxy-5-(all-trans-polyprenyl)benzoate + S-adenosyl-L-methionine = a 4-hydroxy-3-methoxy-5-(all-trans-polyprenyl)benzoate + S-adenosyl-L-homocysteine + H(+) [RHEA:44452]
Member: 4-hydroxybenzoate polyprenyltransferase (EC 2.5.1.39). Genes: COQ2 (A0A8C8RHH2)
  an all-trans-polyprenyl diphosphate + 4-hydroxybenzoate = a 4-hydroxy-3-(all-trans-polyprenyl)benzoate + diphosphate [RHEA:44504]
  all-trans-decaprenyl diphosphate + 4-hydroxybenzoate = 4-hydroxy-3-(all-trans-decaprenyl)benzoate + diphosphate [RHEA:44564]
  all-trans-nonaprenyl diphosphate + 4-hydroxybenzoate = 4-hydroxy-3-(all-trans-nonaprenyl)benzoate + diphosphate [RHEA:17709]
Member: 4-hydroxybenzoate polyprenyltransferase (EC 2.5.1.39). Genes: ENSPCEG00000014071.1 (A0A8C8S8X7)
  all-trans-decaprenyl diphosphate + 4-hydroxybenzoate = 4-hydroxy-3-(all-trans-decaprenyl)benzoate + diphosphate [RHEA:44564]
  menadiol + (2E,6E,10E)-geranylgeranyl diphosphate = menaquinol-4 + diphosphate [RHEA:74083]
Member: 3-demethoxyubiquinol 3-hydroxylase (EC 1.14.99.60). Genes: COQ7 (A0A8C8RRP7)
  a 5-methoxy-2-methyl-3-(all-trans-polyprenyl)benzene-1,4-diol + AH2 + O2 = a 3-demethylubiquinol + A + H2O [RHEA:50908]
Member: 4-hydroxy-3-methoxy-5-polyprenylbenzoate decarboxylase (EC 4.1.1.130). Genes: COQ4 (A0A8C8RP92)
  a 4-hydroxy-3-methoxy-5-(all-trans-polyprenyl)benzoate + H(+) = a 2-methoxy-6-(all-trans-polyprenyl)phenol + CO2 [RHEA:81179]
Member: 4-hydroxy-3-polyprenylbenzoate 5-hydroxylase (EC 1.14.15.45); 2-methoxy-6-polyprenylphenol 4-hydroxylase (EC 1.14.15.46). Genes: COQ6 (A0A8C8VPF7)
  a 4-hydroxy-3-(all-trans-polyprenyl)benzoate + 2 reduced [2Fe-2S]-[ferredoxin] + O2 + 2 H(+) = a 3,4-dihydroxy-5-(all-trans-polyprenyl)benzoate + 2 oxidized [2Fe-2S]-[ferredoxin] + H2O [RHEA:81195]
  a 2-methoxy-6-(all-trans-polyprenyl)phenol + 2 reduced [2Fe-2S]-[ferredoxin] + O2 + 2 H(+) = a 2-methoxy-6-(all-trans-polyprenyl)benzene-1,4-diol + 2 oxidized [2Fe-2S]-[ferredoxin] + H2O [RHEA:81183]
Other members. Genes: ENSPCEG00000000097.1 (A0A8C8R511), ENSPCEG00000005451.1 (A0A8C8RMB6), ENSPCEG00000018769.1 (A0A8C8SSR3)
